Terpenoid backbone biosynthesis - Pelotomaculum thermopropionicum
KEGG pathway pth00900
Organism: Pelotomaculum thermopropionicum (Prokaryotes > Bacteria > Clostridia > Pelotomaculum)
Derived from the reference map by orthology, which does not show that the pathway is active here.
Class: Metabolism > Metabolism of terpenoids and polyketides

[C5 isoprenoid biosynthesis, non-mevalonate pathway (module M00096, partly present)]
(1) D-Glyceraldehyde 3-phosphate + Pyruvate <=> 1-Deoxy-D-xylulose 5-phosphate. Pyruvate + D-Glyceraldehyde 3-phosphate <=> 1-Deoxy-D-xylulose 5-phosphate + CO2 (R05636, EC 2.2.1.7). Catalysed by 1-deoxy-D-xylulose-5-phosphate synthase: Dxs (PTH_1196).
(2) 1-Deoxy-D-xylulose 5-phosphate => 2-C-Methyl-D-erythritol 4-phosphate. 2-C-Methyl-D-erythritol 4-phosphate + NADP+ <=> 1-Deoxy-D-xylulose 5-phosphate + NADPH + H+ (R05688, EC 1.1.1.267). Catalysed by 1-deoxy-D-xylulose-5-phosphate reductoisomerase: Dxr (PTH_1260).
(3) 2-C-Methyl-D-erythritol 4-phosphate => 4-(Cytidine 5'-diphospho)-2-C-methyl-D-erythritol. 2-C-Methyl-D-erythritol 4-phosphate + CTP <=> 4-(Cytidine 5'-diphospho)-2-C-methyl-D-erythritol + Diphosphate (R05633, EC 2.7.7.60). Catalysed by 2-C-methyl-D-erythritol 4-phosphate cytidylyltransferase: IspD (PTH_0289).
(4) 4-(Cytidine 5'-diphospho)-2-C-methyl-D-erythritol => 2-Phospho-4-(cytidine 5'-diphospho)-2-C-methyl-D-erythritol. 4-(Cytidine 5'-diphospho)-2-C-methyl-D-erythritol + ATP <=> 2-Phospho-4-(cytidine 5'-diphospho)-2-C-methyl-D-erythritol + ADP (R05634, EC 2.7.1.148). Catalysed by 4-diphosphocytidyl-2-C-methyl-D-erythritol kinase: IspE (PTH_0096).
(5) 2-Phospho-4-(cytidine 5'-diphospho)-2-C-methyl-D-erythritol => 2-C-Methyl-D-erythritol 2,4-cyclodiphosphate. 2-Phospho-4-(cytidine 5'-diphospho)-2-C-methyl-D-erythritol <=> 2-C-Methyl-D-erythritol 2,4-cyclodiphosphate + CMP (R05637, EC 4.6.1.12). Catalysed by 2-C-methyl-D-erythritol 2,4-cyclodiphosphate synthase: IspF (PTH_0290).
(6) 2-C-Methyl-D-erythritol 2,4-cyclodiphosphate => 1-Hydroxy-2-methyl-2-butenyl 4-diphosphate. 2-C-Methyl-D-erythritol 2,4-cyclodiphosphate + 2 Reduced ferredoxin <=> 1-Hydroxy-2-methyl-2-butenyl 4-diphosphate + H2O + 2 Oxidized ferredoxin (R08689, EC 1.17.7.1). Catalysed by (E)-4-hydroxy-3-methylbut-2-enyl-diphosphate synthase: GcpE (PTH_1262). Alternatively: 1-Hydroxy-2-methyl-2-butenyl 4-diphosphate + H2O + Oxidized flavodoxin <=> 2-C-Methyl-D-erythritol 2,4-cyclodiphosphate + Reduced flavodoxin (R10859, EC 1.17.7.3). Catalysed by (E)-4-hydroxy-3-methylbut-2-enyl-diphosphate synthase: GcpE.
(7) 1-Hydroxy-2-methyl-2-butenyl 4-diphosphate => Isopentenyl diphosphate. 1-Hydroxy-2-methyl-2-butenyl 4-diphosphate + 2 Reduced ferredoxin + 2 H+ <=> Isopentenyl diphosphate + 2 Oxidized ferredoxin + H2O (R05884, EC 1.17.7.4). Catalysed by 4-hydroxy-3-methylbut-2-en-1-yl diphosphate reductase: PTH_1619.
(8) Isopentenyl diphosphate <=> Dimethylallyl diphosphate. Reaction R01123. No gene is listed for this step.

[C10-C20 isoprenoid biosynthesis, bacteria (module M00364, partly present)]
(1) Dimethylallyl diphosphate + Isopentenyl diphosphate => Geranyl diphosphate. Dimethylallyl diphosphate + Isopentenyl diphosphate <=> Diphosphate + Geranyl diphosphate (R01658, EC 2.5.1.1). Catalysed by geranylgeranyl diphosphate synthase, type II: IspA (PTH_1194).
(2) Geranyl diphosphate + Isopentenyl diphosphate => trans,trans-Farnesyl diphosphate. Geranyl diphosphate + Isopentenyl diphosphate <=> Diphosphate + trans,trans-Farnesyl diphosphate (R02003, EC 2.5.1.10). Catalysed by geranylgeranyl diphosphate synthase, type II: IspA.
(3) trans,trans-Farnesyl diphosphate + Isopentenyl diphosphate => Geranylgeranyl diphosphate. trans,trans-Farnesyl diphosphate + Isopentenyl diphosphate <=> Diphosphate + Geranylgeranyl diphosphate (R02061, EC 2.5.1.29). Catalysed by geranylgeranyl diphosphate synthase, type II: IspA.

[Further reactions]
  Acetyl-CoA <=> Acetoacetyl-CoA. 2 Acetyl-CoA <=> CoA + Acetoacetyl-CoA (R00238, EC 2.3.1.9). Catalysed by acetyl-CoA C-acetyltransferase: PaaJ (PTH_0270).
  trans-Anhydromevalonate 5-phosphate => Isopentenyl phosphate. trans-Anhydromevalonate 5-phosphate <=> Isopentenyl phosphate + CO2 (R12895, EC 4.1.1.126). Catalysed by flavin prenyltransferase: UbiX (PTH_0896).
  1-Hydroxy-2-methyl-2-butenyl 4-diphosphate => Dimethylallyl diphosphate. Dimethylallyl diphosphate + 2 Oxidized ferredoxin + H2O <=> 1-Hydroxy-2-methyl-2-butenyl 4-diphosphate + 2 Reduced ferredoxin + 2 H+ (R08210, EC 1.17.7.4). Catalysed by 4-hydroxy-3-methylbut-2-en-1-yl diphosphate reductase: PTH_1619.
  trans,trans-Farnesyl diphosphate => di-trans,poly-cis-Undecaprenyl diphosphate. trans,trans-Farnesyl diphosphate + 8 Isopentenyl diphosphate <=> di-trans,poly-cis-Undecaprenyl diphosphate + 8 Diphosphate (R06447, EC 2.5.1.31). Catalysed by undecaprenyl diphosphate synthase: UppS (PTH_1257).
  trans,trans-Farnesyl diphosphate => all-trans-Heptaprenyl diphosphate. trans,trans-Farnesyl diphosphate + 4 Isopentenyl diphosphate <=> all-trans-Heptaprenyl diphosphate + 4 Diphosphate (R09247, EC 2.5.1.30). Catalysed by heptaprenyl diphosphate synthase component 2: IspA (PTH_0969).
  trans,trans-Farnesyl diphosphate => all-trans-Octaprenyl diphosphate. trans,trans-Farnesyl diphosphate + 5 Isopentenyl diphosphate <=> all-trans-Octaprenyl diphosphate + 5 Diphosphate (R09248, EC 2.5.1.90). Catalysed by octaprenyl-diphosphate synthase: PTH_1440.
